Pathway: Homologous recombination - Streptomyces subrutilus
KEGG pathway ssub03440
Organism: Streptomyces subrutilus (Prokaryotes > Bacteria > Actinomycetota > Streptomyces)
Derived from the reference map by orthology, which does not show that the pathway is active here.
Class: Genetic Information Processing > Replication and repair

Genes
CP968_17120: single-stranded DNA-binding protein [K03111]
CP968_21620: single-stranded DNA-binding protein [K03111]
recF (CP968_16965): DNA replication/repair protein RecF [K03629]
recO (CP968_22475): DNA repair protein RecO [K03584]
recR (CP968_15650): recombination protein RecR [K06187]
recA (CP968_09155): recombinase RecA [K03553]
polA (CP968_24820): DNA polymerase I [K02335; EC 2.7.7.7]
ruvA (CP968_26990): Holliday junction branch migration protein RuvA [K03550]
ruvB (CP968_26995): Holliday junction branch migration DNA helicase RuvB [K03551; EC 5.6.2.4]
ruvC (CP968_26985): crossover junction endodeoxyribonuclease RuvC [K01159; EC 3.1.21.10]
recG (CP968_09905): ATP-dependent DNA helicase RecG [K03655; EC 5.6.2.4]
CP968_21505: ATP-dependent RecD-like DNA helicase [K03581; EC 3.1.11.5]
CP968_24395: DNA polymerase III subunit alpha [K02337; EC 2.7.7.7]
CP968_16975: DNA polymerase III subunit beta [K02338; EC 2.7.7.7]
CP968_17805: DNA polymerase III subunit gamma and tau [K02343; EC 2.7.7.7]
holA (CP968_22320): DNA polymerase III subunit delta [K02340; EC 2.7.7.7]
CP968_15375: DNA polymerase III subunit delta' [K02341; EC 2.7.7.7]
CP968_08055: 3'-5' exonuclease [K02342; EC 2.7.7.7]
CP968_21600: DNA polymerase III [K02342; EC 2.7.7.7]
CP968_25420: DEDDh family exonuclease [K02342; EC 2.7.7.7]
CP968_26905: 3'-5' exonuclease [K02342; EC 2.7.7.7]
CP968_27230: primosomal protein N' [K04066; EC 5.6.2.4]
